Galactose metabolism in Prochlorococcus marinus str MIT 9211 MIT9211
Subsystem of EMBL GEMs Prochlorococcus marinus str MIT 9211 MIT9211, a genome-scale metabolic model of Prochlorococcus marinus str MIT 9211 MIT9211. It holds 3 reactions.
The model file names no subsystems; reactions are grouped by the subsystem or pathway that their identifiers have in BiGG, VMH, KEGG or MetaCyc, so a group may be only a fragment of its pathway.

reaction | equation | compartment | EC | gene rule | PMID
GALT: Galactose 1 phosphate uridylyltransferase | Alpha-D-Galactose 1-phosphate + H+ + UTP ⇌ Diphosphate + UDPgalactose | cytosol | 2.7.7.64 | - | -
GLCAASE3: Beta-glucuronidase (tryptophanyl) | H2O + Tryptophanyl-beta-D-glucuronide → D-Glucuronate + H+ + L-Tryptophan | cytosol | - | - | -
GLCURT: Glucuronosyltransferase (tryptophanyl) | L-Tryptophan + UDP-D-glucuronate ⇌ UDP + Tryptophanyl-beta-D-glucuronide | cytosol | - | - | -